Gut microbiome atlas model msp_0018: Valine, leucine and isoleucine biosynthesis
Organism: Eisenbergiella massiliensis (metagenomic species pangenome msp_0018)
12 reactions.
The model file names no subsystems; reactions are grouped by the subsystem or pathway that their identifiers have in BiGG, VMH, KEGG or MetaCyc, so a group may be only a fragment of its pathway.

1. rxn00735, EC 1.1.1.85
   NADH + CO2 + 2-Oxobutyrate <-> NAD + D-erythro-3-Methylmalate  (cytosol)

2. rxn02751
   H2O + Citraconate <-> D-erythro-3-Methylmalate  (cytosol)

3. 3-Carboxy-3-hydroxy-4-methylpentanoate 3-methyl-2-oxobutanoate-lyase (rxn00902), EC 2.3.3.13, 4.1.3.12
   H2O + Acetyl-CoA + 3-Methyl-2-oxobutanoate -> CoA + H+ + 2-Isopropylmalate  (cytosol)

4. 2-Isopropylmalate hydro-lyase (rxn02789), EC 4.2.1.33
   2-Isopropylmalate <-> H2O + 2-Isopropylmaleate  (cytosol)

5. 3-Isopropylmalate hydro-lyase (rxn02811), EC 4.2.1.33
   3-Isopropylmalate <-> H2O + 2-Isopropylmaleate  (cytosol)

6. (R)-2-Methylmalate hydro-lyase (rxn02749), EC 4.2.1.35
   D-Citramalate <-> H2O + Citraconate  (cytosol)

7. 3-Isopropylmalate:NAD+ oxidoreductase (rxn03062), EC 1.1.1.85
   NAD + 3-Isopropylmalate <-> NADH + H+ + 2-isopropyl-3-oxosuccinate  (cytosol)

8. (R)-2,3-Dihydroxy-3-methylbutanoate:NADP+ oxidoreductase (rxn03068), EC 1.1.1.86
   NADPH + H+ + 2-Oxo-3-hydroxyisovalerate -> NADP + 2,3-Dihydroxy-isovalerate  (cytosol)

9. 2-aceto-2-hydroxybutanoate synthase (rxn08043), EC 4.1.3.18
   Pyruvate + H+ + 2-Oxobutyrate -> CO2 + 2-Aceto-2-hydroxybutanoate  (cytosol)

10. (S)-2-Aceto-2-hydroxybutanoate:NADP+ oxidoreductase (isomerizing) (rxn03436), EC 1.1.1.86, 5.4.99.3
   2-Aceto-2-hydroxybutanoate <-> (R)-3-Hydroxy-3-methyl-2-oxopentanoate  (cytosol)

11. (R)-2,3-Dihydroxy-3-methylpentanoate:NADP+ oxidoreductase (rxn03435), EC 1.1.1.86
   NADPH + H+ + (R)-3-Hydroxy-3-methyl-2-oxopentanoate -> NADP + 2,3-Dihydroxy-3-methylvalerate  (cytosol)

12. (R)-2,3-Dihydroxy-3-methylpentanoate hydro-lyase (rxn03437), EC 4.2.1.9
   2,3-Dihydroxy-3-methylvalerate -> H2O + 3MOP  (cytosol)